Pathway: Ribosome - Planktothrix rubescens
KEGG pathway prun03010
Organism: Planktothrix rubescens (Prokaryotes > Bacteria > Cyanobacteriota > Planktothrix)
The steps and any description are KEGG's general ones. This genome's genes are matched to them by orthology.
Class: Genetic Information Processing > Translation

## Genes
PCC7821_03009: 16S ribosomal RNA [K01977]
PCC7821_03652: 16S ribosomal RNA [K01977]
PCC7821_03664: 16S ribosomal RNA [K01977]
PCC7821_00764: 23S ribosomal RNA [K01980]
PCC7821_03012: 23S ribosomal RNA [K01980]
PCC7821_03653: 23S ribosomal RNA [K01980]
PCC7821_03665: 23S ribosomal RNA [K01980]
PCC7821_01927: 5S ribosomal RNA [K01985]
PCC7821_04083: 5S ribosomal RNA [K01985]
PCC7821_04084: 5S ribosomal RNA [K01985]
rpsA (PCC7821_01833): 30S ribosomal protein S1 [K02945]
rpsA (PCC7821_04666): 30S ribosomal protein S1 [K02945]
rpsB (PCC7821_03574): 30S ribosomal protein S2 [K02967]
rpsC (PCC7821_02219): 30S ribosomal protein S3 [K02982]
rpsD (PCC7821_01309): 30S ribosomal protein S4 [K02986]
rpsE (PCC7821_02229): 30S ribosomal protein S5 [K02988]
rpsF (PCC7821_00175): 30S ribosomal protein S6 [K02990]
rpsG (PCC7821_02810): 30S ribosomal protein S7 [K02992]
rpsH (PCC7821_02226): 30S ribosomal protein S8 [K02994]
rpsI (PCC7821_02240): 30S ribosomal protein S9 [K02996]
rpsJ (PCC7821_02807): 30S ribosomal protein S10 [K02946]
rpsK (PCC7821_02235): 30S ribosomal protein S11 [K02948]
rpsL (PCC7821_02811): 30S ribosomal protein S12 [K02950]
rpsM (PCC7821_02234): 30S ribosomal protein S13 [K02952]
rpsN (PCC7821_04111): 30S ribosomal protein S14 [K02954]
rpsO (PCC7821_04534): 30S ribosomal protein S15 [K02956]
rpsP (PCC7821_03040): 30S ribosomal protein S16 [K02959]
rpsQ (PCC7821_02222): 30S ribosomal protein S17 [K02961]
rpsR (PCC7821_00761): 30S ribosomal protein S18 [K02963]
rpsS (PCC7821_02217): 30S ribosomal protein S19 [K02965]
rpsT (PCC7821_03621): 30S ribosomal protein S20 [K02968]
rpsU (PCC7821_00562): 30S ribosomal protein S21 [K02970]
rpsU2 (PCC7821_04237): 30S ribosomal protein S21 2 [K02970]
PCC7821_01675: putative 30S ribosomal protein PSRP-3 [K19032]
rplA (PCC7821_01616): 50S ribosomal protein L1 [K02863]
rplB (PCC7821_02216): 50S ribosomal protein L2 [K02886]
rplC (PCC7821_02213): 50S ribosomal protein L3 [K02906]
rplD (PCC7821_02214): 50S ribosomal protein L4 [K02926]
rplE (PCC7821_02225): 50S ribosomal protein L5 [K02931]
rplF (PCC7821_02227): 50S ribosomal protein L6 [K02933]
rplI (PCC7821_00010): 50S ribosomal protein L9 [K02939]
rplI (PCC7821_04923): 50S ribosomal protein L9 [K02939]
rplJ (PCC7821_01617): 50S ribosomal protein L10 [K02864]
rplK (PCC7821_01615): 50S ribosomal protein L11 [K02867]
rplL (PCC7821_01618): 50S ribosomal protein L7/L12 [K02935]
rplM (PCC7821_02239): 50S ribosomal protein L13 [K02871]
rplN (PCC7821_02223): 50S ribosomal protein L14 [K02874]
rplO (PCC7821_02230): 50S ribosomal protein L15 [K02876]
rplP (PCC7821_02220): 50S ribosomal protein L16 [K02878]
rplQ (PCC7821_02237): 50S ribosomal protein L17 [K02879]
rplR (PCC7821_02228): 50S ribosomal protein L18 [K02881]
rplS (PCC7821_01611): 50S ribosomal protein L19 [K02884]
rplT (PCC7821_00290): 50S ribosomal protein L20 [K02887]
rplU (PCC7821_03803): 50S ribosomal protein L21 [K02888]
rplV (PCC7821_02218): 50S ribosomal protein L22 [K02890]
rplW (PCC7821_02215): 50S ribosomal protein L23 [K02892]
rplX (PCC7821_02224): 50S ribosomal protein L24 [K02895]
rplY (PCC7821_00219): 50S ribosomal protein L25 [K02897]
rpmA (PCC7821_03804): 50S ribosomal protein L27 [K02899]
rpmB (PCC7821_01803): 50S ribosomal protein L28 [K02902]
rpmC (PCC7821_02221): 50S ribosomal protein L29 [K02904]
rpmE (PCC7821_02241): 50S ribosomal protein L31 [K02909]
rpmF (PCC7821_02684): 50S ribosomal protein L32 [K02911]
rpmG (PCC7821_00762): 50S ribosomal protein L33 [K02913]
rpmH (PCC7821_03070): 50S ribosomal protein L34 [K02914]
rpmI (PCC7821_00291): 50S ribosomal protein L35 [K02916]
